Pathway: Xylene degradation - Mammaliicoccus lentus
KEGG pathway mlen00622
Organism: Mammaliicoccus lentus (Prokaryotes > Bacteria > Bacilli > Mammaliicoccus)
Genes are placed on KEGG's reference pathway by orthology. The organism may not use every step.
Class: Metabolism > Xenobiotics biodegradation and metabolism

Reactions
- 4-Methylcatechol => 2-Hydroxy-5-methyl-cis,cis-muconic semialdehyde. 4-Methylcatechol + Oxygen <=> 2-Hydroxy-5-methyl-cis,cis-muconic semialdehyde (R05295, EC 1.13.11.2). Catalysed by catechol 2,3-dioxygenase: H3V22_01070.
- 2-Hydroxy-5-methyl-cis,cis-muconate <=> 2-Oxo-5-methyl-cis-muconate (R05389, EC 5.3.2.6). Catalysed by 4-oxalocrotonate tautomerase: H3V22_01560.
- 2,3-Dihydroxytoluene => 2-Hydroxy-6-keto-2,4-heptadienoate. 2,3-Dihydroxytoluene + Oxygen <=> 2-Hydroxy-6-keto-2,4-heptadienoate (R04089, EC 1.13.11.2). Catalysed by catechol 2,3-dioxygenase: H3V22_01070.
